MapMan bin: Protein modification > phosphorylation > CMGC protein kinase superfamily > protein kinase (STN)
Species: Oryza sativa ssp. indica
Database: MapMan bin assignment (PLAZA 5.0)
Identifier: 18.4.3.8
Parent bin: Protein modification > phosphorylation > CMGC protein kinase superfamily

Genes assigned to this bin (2):
- OsR498G0511051300.01
- OsR498G0511289600.01
